Heme O biosynthesis in Pseudomonas trivialis

Class: Porphyrin-containing compound metabolism. Proteins placed by automatic annotation (unreviewed entries).

Sub-pathway: heme O from protoheme
Step 1 of 1: heme o synthase (EC 2.5.1.141). Genes: cyoE (AA957_14105, A0A0H5AC10), cyoE (AA957_19320, A0A0H5ADP7)
  heme b + (2E,6E)-farnesyl diphosphate + H2O = Fe(II)-heme o + diphosphate [RHEA:28070]
